Organism: Amycolatopsis tolypomycina. Proteins placed by automatic annotation (unreviewed entries).

Sub-pathway: IMP from 5-formamido-1-(5-phospho-D-ribosyl)imidazole-4-carboxamide
Step 1 of 1: IMP cyclohydrolase (EC 3.5.4.10); phosphoribosylaminoimidazolecarboxamide formyltransferase (EC 2.1.2.3). Genes: purH (SAMN04489727_0954, A0A1H4IJS6)
  IMP + H2O = 5-formamido-1-(5-phospho-D-ribosyl)imidazole-4-carboxamide [RHEA:18445]
  (6R)-10-formyltetrahydrofolate + 5-amino-1-(5-phospho-beta-D-ribosyl)imidazole-4-carboxamide = 5-formamido-1-(5-phospho-D-ribosyl)imidazole-4-carboxamide + (6S)-5,6,7,8-tetrahydrofolate [RHEA:22192]

Sub-pathway: N(1)-(5-phospho-D-ribosyl)glycinamide from 5-phospho-alpha-D-ribose 1-diphosphate
Step 1 of 2: amidophosphoribosyltransferase (EC 2.4.2.14). Genes: purF (SAMN04489727_1123, A0A1H5DTU5)
  5-phospho-beta-D-ribosylamine + L-glutamate + diphosphate = 5-phospho-alpha-D-ribose 1-diphosphate + L-glutamine + H2O [RHEA:14905]
Step 2 of 2: phosphoribosylamine--glycine ligase (EC 6.3.4.13). Genes: purD (SAMN04489727_1180, A0A1H4IVU1)
  5-phospho-beta-D-ribosylamine + glycine + ATP = N(1)-(5-phospho-beta-D-ribosyl)glycinamide + ADP + phosphate + H(+) [RHEA:17453]

Sub-pathway: N(2)-formyl-N(1)-(5-phospho-D-ribosyl)glycinamide from N(1)-(5-phospho-D-ribosyl)glycinamide (10-formyl THF route)
Step 1 of 1: phosphoribosylglycinamide formyltransferase 1 (EC 2.1.2.2). Genes: purN (SAMN04489727_0955, A0A1H4IK78)
  N(1)-(5-phospho-beta-D-ribosyl)glycinamide + (6R)-10-formyltetrahydrofolate = N(2)-formyl-N(1)-(5-phospho-beta-D-ribosyl)glycinamide + (6S)-5,6,7,8-tetrahydrofolate + H(+) [RHEA:15053]

Sub-pathway: 5-amino-1-(5-phospho-D-ribosyl)imidazole from N(2)-formyl-N(1)-(5-phospho-D-ribosyl)glycinamide
Step 1 of 2: phosphoribosylformylglycinamidine synthase (EC 6.3.5.3). Genes: purS (SAMN04489727_1142, A0A1H4IV25), purL (SAMN04489727_1137, A0A1H4IWX8)
  N(2)-formyl-N(1)-(5-phospho-beta-D-ribosyl)glycinamide + L-glutamine + ATP + H2O = 2-formamido-N(1)-(5-O-phospho-beta-D-ribosyl)acetamidine + L-glutamate + ADP + phosphate + H(+) [RHEA:17129]
Step 1 of 2: phosphoribosylformylglycinamidine synthase (EC 6.3.5.3); glutaminase (EC 3.5.1.2). Genes: purQ (SAMN04489727_1141, A0A1H4IV14)
  N(2)-formyl-N(1)-(5-phospho-beta-D-ribosyl)glycinamide + L-glutamine + ATP + H2O = 2-formamido-N(1)-(5-O-phospho-beta-D-ribosyl)acetamidine + L-glutamate + ADP + phosphate + H(+) [RHEA:17129]
  L-glutamine + H2O = L-glutamate + NH4(+) [RHEA:15889]
Step 2 of 2: phosphoribosylformylglycinamidine cyclo-ligase (EC 6.3.3.1). Genes: purM (SAMN04489727_9580, A0A1H5DTW9)
  2-formamido-N(1)-(5-O-phospho-beta-D-ribosyl)acetamidine + ATP = 5-amino-1-(5-phospho-beta-D-ribosyl)imidazole + ADP + phosphate + H(+) [RHEA:23032]

Sub-pathway: 5-amino-1-(5-phospho-D-ribosyl)imidazole-4-carboxylate from 5-amino-1-(5-phospho-D-ribosyl)imidazole (N5-CAIR route)
Step 1 of 2: 5-(carboxyamino)imidazole ribonucleotide synthase (EC 6.3.4.18). Genes: purK (SAMN04489727_0772, A0A1H4IHQ3)
  5-amino-1-(5-phospho-beta-D-ribosyl)imidazole + hydrogencarbonate + ATP = 5-carboxyamino-1-(5-phospho-D-ribosyl)imidazole + ADP + phosphate + 2 H(+) [RHEA:19317]
Step 2 of 2: 5-(carboxyamino)imidazole ribonucleotide mutase (EC 5.4.99.18). Genes: purE (SAMN04489727_0771, A0A1H4IIP4)
  5-carboxyamino-1-(5-phospho-D-ribosyl)imidazole + H(+) = 5-amino-1-(5-phospho-D-ribosyl)imidazole-4-carboxylate [RHEA:13193]

Sub-pathway: 5-amino-1-(5-phospho-D-ribosyl)imidazole-4-carboxamide from 5-amino-1-(5-phospho-D-ribosyl)imidazole-4-carboxylate
Step 1 of 2: phosphoribosylaminoimidazolesuccinocarboxamide synthase (EC 6.3.2.6). Genes: purC (SAMN04489727_1152, A0A1H4IV80), purC (SAMN04489727_2903, A0A1H4QIE4)
  5-amino-1-(5-phospho-D-ribosyl)imidazole-4-carboxylate + L-aspartate + ATP = (2S)-2-[5-amino-1-(5-phospho-beta-D-ribosyl)imidazole-4-carboxamido]succinate + ADP + phosphate + 2 H(+) [RHEA:22628]
Step 2 of 2: adenylosuccinate lyase (EC 4.3.2.2). Genes: SAMN04489727_1160 (A0A1H4IVD5)
  N(6)-(1,2-dicarboxyethyl)-AMP = fumarate + AMP [RHEA:16853]
  (2S)-2-[5-amino-1-(5-phospho-beta-D-ribosyl)imidazole-4-carboxamido]succinate = 5-amino-1-(5-phospho-beta-D-ribosyl)imidazole-4-carboxamide + fumarate [RHEA:23920]

Sub-pathway: formate from 10-formyl-5,6,7,8-tetrahydrofolate
Step 1 of 1: formyltetrahydrofolate deformylase (EC 3.5.1.10). Genes: purU (SAMN04489727_0080, A0A1H4I4M5), purU (SAMN04489727_8005, A0A1H5AZZ5)
  (6R)-10-formyltetrahydrofolate + H2O = (6S)-5,6,7,8-tetrahydrofolate + formate + H(+) [RHEA:19833]

Pathway: IMP biosynthesis via de novo pathway (purine metabolism) in Amycolatopsis tolypomycina.
